Organism: Allorhizobium borbori. Proteins placed by automatic annotation (unreviewed entries).

Sub-pathway: L-leucine from 3-methyl-2-oxobutanoate
Step 1 of 4: 2-isopropylmalate synthase (EC 2.3.3.13). Genes: leuA (GGQ66_003285, A0A7W6P3A4)
  3-methyl-2-oxobutanoate + acetyl-CoA + H2O = (2S)-2-isopropylmalate + CoA + H(+) [RHEA:21524]
Step 2 of 4: 3-isopropylmalate dehydratase (EC 4.2.1.33). Genes: leuC (GGQ66_002547, A0A7W6K2I2), leuD (GGQ66_002705, A0A7W6K4Z9)
  (2R,3S)-3-isopropylmalate = (2S)-2-isopropylmalate [RHEA:32287]
Step 3 of 4: 3-isopropylmalate dehydrogenase (EC 1.1.1.85). Genes: leuB (GGQ66_002703, A0A7W6K2R1)
  (2R,3S)-3-isopropylmalate + NAD(+) = 4-methyl-2-oxopentanoate + CO2 + NADH [RHEA:32271]

Pathway: L-leucine biosynthesis (amino-acid biosynthesis) in Allorhizobium borbori.
